pyrimidine deoxyribonucleotides de novo biosynthesis II

Organism: Oryza nivara
Source: OnivaraCyc enzyme list, placed on PMN pathways by enzyme name (computationally predicted pathway/genome database)

Identifier: PWY-7187
Pathway class: Pyrimidine Deoxyribonucleotide De Novo Biosynthesis
Part of: superpathway of pyrimidine deoxyribonucleotides de novo biosynthesis (E. coli)
Linked pathways: dCTP -> pyrimidine deoxyribonucleotides de novo biosynthesis I
Evidence in the reference record: experimental

Steps:
1. formate + CTP + H+ => dCTP + CO2 + H2O (EC 1.1.98.6; RXN0-723)
   no enzyme is linked to this step in the database
2. H+ + H2O + dCTP => ammonium + dUTP (EC 3.5.4.13; DCTP-DEAM-RXN)
   no enzyme is linked to this step in the database
3. formate + UTP + H+ => dUTP + CO2 + H2O (EC 1.1.98.6; RXN0-724)
   no enzyme is linked to this step in the database
4. dUTP + H2O => H+ + dUMP + diphosphate (EC 3.6.1.23, 3.6.1.9; DUTP-PYROP-RXN)
   enzyme: dUTP diphosphatase, encoded by ONIVA03G30110
   follows step 2
5. a 5,10-methylenetetrahydrofolate + dUMP => dTMP + a 7,8-dihydrofolate (EC 2.1.1.45; THYMIDYLATESYN-RXN)
   enzyme: thymidylate synthase, encoded by ONIVA12G10570, ONIVA11G04960
6. ATP + dTMP => ADP + dTDP (EC 2.7.4.12, 2.7.4.13, 2.7.4.9; DTMPKI-RXN)
   enzyme: dTMP kinase, encoded by ONIVA06G10450, ONIVA05G04540, ONIVA07G23530
7. ATP + dTDP => ADP + dTTP (EC 2.7.4.6; DTDPKIN-RXN)
   no enzyme is linked to this step in the database

Genes (6): ONIVA03G30110, ONIVA12G10570, ONIVA11G04960, ONIVA06G10450, ONIVA05G04540, ONIVA07G23530
